Organism: Metabacillus mangrovi. Proteins placed by automatic annotation (unreviewed entries).

Sub-pathway: IMP from 5-formamido-1-(5-phospho-D-ribosyl)imidazole-4-carboxamide
Step 1 of 1: IMP cyclohydrolase (EC 3.5.4.10); phosphoribosylaminoimidazolecarboxamide formyltransferase (EC 2.1.2.3). Genes: purH (GKZ89_12340, A0A7X2S6M0)
  IMP + H2O = 5-formamido-1-(5-phospho-D-ribosyl)imidazole-4-carboxamide [RHEA:18445]
  (6R)-10-formyltetrahydrofolate + 5-amino-1-(5-phospho-beta-D-ribosyl)imidazole-4-carboxamide = 5-formamido-1-(5-phospho-D-ribosyl)imidazole-4-carboxamide + (6S)-5,6,7,8-tetrahydrofolate [RHEA:22192]

Sub-pathway: N(1)-(5-phospho-D-ribosyl)glycinamide from 5-phospho-alpha-D-ribose 1-diphosphate
Step 1 of 2: amidophosphoribosyltransferase (EC 2.4.2.14). Genes: purF (GKZ89_12325, A0A7X2S6K1)
  5-phospho-beta-D-ribosylamine + L-glutamate + diphosphate = 5-phospho-alpha-D-ribose 1-diphosphate + L-glutamine + H2O [RHEA:14905]
Step 2 of 2: phosphoribosylamine--glycine ligase (EC 6.3.4.13). Genes: purD (GKZ89_12345, A0A7X2V4V5)
  5-phospho-beta-D-ribosylamine + glycine + ATP = N(1)-(5-phospho-beta-D-ribosyl)glycinamide + ADP + phosphate + H(+) [RHEA:17453]

Sub-pathway: N(2)-formyl-N(1)-(5-phospho-D-ribosyl)glycinamide from N(1)-(5-phospho-D-ribosyl)glycinamide (10-formyl THF route)
Step 1 of 1: phosphoribosylglycinamide formyltransferase 1 (EC 2.1.2.2). Genes: purN (GKZ89_12335, A0A7X2S6I6)
  N(1)-(5-phospho-beta-D-ribosyl)glycinamide + (6R)-10-formyltetrahydrofolate = N(2)-formyl-N(1)-(5-phospho-beta-D-ribosyl)glycinamide + (6S)-5,6,7,8-tetrahydrofolate + H(+) [RHEA:15053]

Sub-pathway: 5-amino-1-(5-phospho-D-ribosyl)imidazole from N(2)-formyl-N(1)-(5-phospho-D-ribosyl)glycinamide
Step 1 of 2: phosphoribosylformylglycinamidine synthase (EC 6.3.5.3). Genes: purS (GKZ89_12310, A0A7X2S635), purL (GKZ89_12320, A0A7X2S696)
  N(2)-formyl-N(1)-(5-phospho-beta-D-ribosyl)glycinamide + L-glutamine + ATP + H2O = 2-formamido-N(1)-(5-O-phospho-beta-D-ribosyl)acetamidine + L-glutamate + ADP + phosphate + H(+) [RHEA:17129]
Step 1 of 2: phosphoribosylformylglycinamidine synthase (EC 6.3.5.3); glutaminase (EC 3.5.1.2). Genes: purQ (GKZ89_12315, A0A7X2S7D9)
  N(2)-formyl-N(1)-(5-phospho-beta-D-ribosyl)glycinamide + L-glutamine + ATP + H2O = 2-formamido-N(1)-(5-O-phospho-beta-D-ribosyl)acetamidine + L-glutamate + ADP + phosphate + H(+) [RHEA:17129]
  L-glutamine + H2O = L-glutamate + NH4(+) [RHEA:15889]
Step 2 of 2: phosphoribosylformylglycinamidine cyclo-ligase (EC 6.3.3.1). Genes: purM (GKZ89_12330, A0A7X2S5S6)
  2-formamido-N(1)-(5-O-phospho-beta-D-ribosyl)acetamidine + ATP = 5-amino-1-(5-phospho-beta-D-ribosyl)imidazole + ADP + phosphate + H(+) [RHEA:23032]

Sub-pathway: 5-amino-1-(5-phospho-D-ribosyl)imidazole-4-carboxylate from 5-amino-1-(5-phospho-D-ribosyl)imidazole (N5-CAIR route)
Step 1 of 2: 5-(carboxyamino)imidazole ribonucleotide synthase (EC 6.3.4.18). Genes: purK (GKZ89_12295, A0A7X2S5V2)
  5-amino-1-(5-phospho-beta-D-ribosyl)imidazole + hydrogencarbonate + ATP = 5-carboxyamino-1-(5-phospho-D-ribosyl)imidazole + ADP + phosphate + 2 H(+) [RHEA:19317]
Step 2 of 2: 5-(carboxyamino)imidazole ribonucleotide mutase (EC 5.4.99.18). Genes: purE (GKZ89_12290, A0A7X2V5G9)
  5-carboxyamino-1-(5-phospho-D-ribosyl)imidazole + H(+) = 5-amino-1-(5-phospho-D-ribosyl)imidazole-4-carboxylate [RHEA:13193]

Sub-pathway: 5-amino-1-(5-phospho-D-ribosyl)imidazole-4-carboxamide from 5-amino-1-(5-phospho-D-ribosyl)imidazole-4-carboxylate
Step 1 of 2: phosphoribosylaminoimidazolesuccinocarboxamide synthase (EC 6.3.2.6). Genes: purC (GKZ89_12305, A0A7X2S5T8)
  5-amino-1-(5-phospho-D-ribosyl)imidazole-4-carboxylate + L-aspartate + ATP = (2S)-2-[5-amino-1-(5-phospho-beta-D-ribosyl)imidazole-4-carboxamido]succinate + ADP + phosphate + 2 H(+) [RHEA:22628]
Step 2 of 2: adenylosuccinate lyase (EC 4.3.2.2). Genes: purB (GKZ89_12300, A0A7X2S5Q8)
  N(6)-(1,2-dicarboxyethyl)-AMP = fumarate + AMP [RHEA:16853]
  (2S)-2-[5-amino-1-(5-phospho-beta-D-ribosyl)imidazole-4-carboxamido]succinate = 5-amino-1-(5-phospho-beta-D-ribosyl)imidazole-4-carboxamide + fumarate [RHEA:23920]

Sub-pathway: formate from 10-formyl-5,6,7,8-tetrahydrofolate
Step 1 of 1: formyltetrahydrofolate deformylase (EC 3.5.1.10). Genes: purU (GKZ89_07290, A0A7X2S3W4)
  (6R)-10-formyltetrahydrofolate + H2O = (6S)-5,6,7,8-tetrahydrofolate + formate + H(+) [RHEA:19833]

Pathway: IMP biosynthesis via de novo pathway (purine metabolism) in Metabacillus mangrovi.
